A KEGG organism pathway
Organism: Lysobacter sp. TY2-98 (Prokaryotes > Bacteria > other Gammaproteobacteria > Lysobacter)
The steps and any description are KEGG's general ones. This genome's genes are matched to them by orthology.

Reactions:
  L-Asparagine => L-Aspartate. L-Asparagine + H2O <=> L-Aspartate + Ammonia (R00485, EC 3.5.1.1). Catalysed by L-asparaginase: DWG18_10020; L-asparaginase / beta-aspartyl-peptidase: DWG18_01565.
  3-Cyano-L-alanine => gamma-Glutamyl-beta-cyanoalanine. 3-Cyano-L-alanine + L-Glutamate <=> gamma-Glutamyl-beta-cyanoalanine + H2O (R03970, EC 2.3.2.2). Catalysed by gamma-glutamyltranspeptidase / glutathione hydrolase: ggt (DWG18_07005).
  3-Aminopropiononitrile => gamma-Glutamyl-beta-aminopropiononitrile. 3-Aminopropiononitrile + L-Glutamate <=> gamma-Glutamyl-beta-aminopropiononitrile + H2O (R03971, EC 2.3.2.2). Catalysed by gamma-glutamyltranspeptidase / glutathione hydrolase: ggt.
  Glycine <=> L-Serine. 5,10-Methylenetetrahydrofolate + Glycine + H2O <=> Tetrahydrofolate + L-Serine (R00945, EC 2.1.2.1). Catalysed by glycine hydroxymethyltransferase: DWG18_00660.

Name of this pathway: Cyanoamino acid metabolism - Lysobacter sp. TY2-98
KEGG pathway lyt00460
Class: Metabolism > Metabolism of other amino acids
